Gut microbiome atlas model msp_0296: Nicotinate and nicotinamide metabolism
Organism: unclassified Roseburia (metagenomic species pangenome msp_0296)
15 reactions.
The model file names no subsystems; reactions are grouped by the subsystem or pathway that their identifiers have in BiGG, VMH, KEGG or MetaCyc, so a group may be only a fragment of its pathway.

1. NAD+ phosphohydrolase, EC 3.6.1.22, 3.6.1.9
   H2O + NAD -> AMP + Nicotinamide ribonucleotide  (cytosol)

2. ATP:nicotinamide-nucleotide adenylyltransferase, EC 2.7.7.1, 2.7.7.18
   ATP + Nicotinamide ribonucleotide <-> NAD + PPi  (cytosol)

3. Nicotinamide-D-ribonucleotide amidohydrolase, EC 3.5.1.42
   H2O + Nicotinamide ribonucleotide -> NH3 + Nicotinate ribonucleotide  (cytosol)

4. Nicotinate D-ribonucleotide:pyrophosphate phosphoribosyltransferase, EC 2.4.2.11
   PPi + Nicotinate ribonucleotide <-> H+ + PRPP + Niacin  (cytosol)

5. Nicotinate D-ribonucleoside:orthophosphate ribosyltransferase, EC 2.4.2.1
   Phosphate + Nicotinate D-ribonucleoside <-> Niacin + Ribose 1-phosphate  (cytosol)

6. N-Ribosylnicotinamide:orthophosphate ribosyltransferase, EC 2.4.2.1
   Phosphate + N-Ribosylnicotinamide <-> Nicotinamide + Ribose 1-phosphate  (cytosol)

7. ATP:nicotinamide-nucleotide adenylyltransferase, EC 2.7.7.1, 2.7.7.18
   ATP + Nicotinate ribonucleotide <-> PPi + Deamido-NAD  (cytosol)

8. Deamido-NAD+:L-glutamine amido-ligase (AMP-forming), EC 6.3.5.1
   H2O + ATP + L-Glutamine + Deamido-NAD -> NAD + PPi + AMP + L-Glutamate  (cytosol)

9. Deamino-NAD+ nucleotidohydrolase, EC 3.6.1.9, 3.6.1.22
   H2O + Deamido-NAD -> AMP + Nicotinate ribonucleotide  (cytosol)

10. Nicotinate D-ribonucleotide phosphohydrolase, EC 3.1.3.5
   H2O + Nicotinate ribonucleotide -> Phosphate + H+ + Nicotinate D-ribonucleoside  (cytosol)

11. Nicotinamide ribonucleotide phosphohydrolase, EC 3.1.3.5
   H2O + Nicotinamide ribonucleotide -> Phosphate + H+ + N-Ribosylnicotinamide  (cytosol)

12. ATP:NAD+ 2'-phosphotransferase, EC 2.7.1.23
   ATP + NAD -> NADP + ADP  (cytosol)

13. L-aspartate oxidase, EC 1.4.3.16
   O2 + L-Aspartate -> H2O2 + H+ + Iminoaspartate  (cytosol)

14. quinolinate synthase, EC 2.5.1.72
   Glycerone-phosphate + Iminoaspartate -> 2 H2O + Phosphate + H+ + Quinolinate  (cytosol)

15. 2,3-Dimethylmalate hydro-lyase, EC 4.2.1.85
   2,3-Dimethylmalate <-> H2O + Dimethylmaleic acid  (cytosol)